N-Glycan biosynthesis in Nasonia vitripennis
Subsystem of Path2Models BMID000000141011, a genome-scale metabolic model of Nasonia vitripennis. It holds 27 reactions and 28 genes.
The model assigns no subsystems; reactions are grouped by the KEGG pathway of their KEGG reaction, so a group may be only a fragment of its pathway. Arrows are two-way because the pipeline did not curate directions.

1. Dolichyl-diphosphate phosphohydrolase, EC 3.6.1.43
   H2O + Dolichyl diphosphate <-> 2 H(+) + Dolichyl phosphate + phosphate  (intracellular)
   Genes: LOC100123564
   KEGG R01004

2. GDPmannose:dolichyl-phosphate O-beta-D-mannosyltransferase, EC 2.4.1.83
   H(+) + GDP-alpha-D-mannose + Dolichyl phosphate <-> Dolichyl phosphate D-mannose + GDP(2-)  (intracellular)
   Genes: Dpm3 or Dpm1
   KEGG R01009

3. MNXR36298_i, EC 2.4.1.260
   Dolichyl phosphate + MNXM9273 <-> Dolichyl phosphate D-mannose + MNXM9265  (intracellular)
   Genes: Alg12
   KEGG R06260

4. R06259_c, EC 2.4.1.259
   Dolichyl phosphate + MNXM9265 <-> Dolichyl phosphate D-mannose + MNXM9262  (intracellular)
   Genes: Alg9
   KEGG R06259

5. R06258_c, EC 2.4.1.258
   Dolichyl phosphate + MNXM9262 <-> Dolichyl phosphate D-mannose + (alpha-D-Mannosyl)4-beta-D-mannosyl-diacetylchitobiosyldiphosphodolichol  (intracellular)
   Genes: Alg3
   KEGG R06258

6. R06261_c, EC 2.4.1.261
   Dolichyl phosphate D-mannose + MNXM9273 <-> (alpha-D-Mannosyl)8-beta-D-mannosyl-diacetylchitobiosyldiphosphodolichol + Dolichyl phosphate  (intracellular)
   Genes: Alg9
   KEGG R06261

7. UDPglucose:dolichyl-phosphate beta-D-glucosyltransferase, EC 2.4.1.117
   UDP + Dolichyl beta-D-glucosyl phosphate <-> UDP-D-glucose(2-) + Dolichyl phosphate  (intracellular)
   Genes: wol
   KEGG R01005

8. UDP-N-acetyl-D-glucosamine:dolichyl-phosphate N-acetyl-D-glucosamine phosphotransferase, EC 2.7.8.15
   UDP-N-acetyl-alpha-D-glucosamine(2-) + Dolichyl phosphate <-> UMP(2-) + N-Acetyl-D-glucosaminyldiphosphodolichol  (intracellular)
   Genes: Alg7
   KEGG R01007, R05969

9. UDP-N-acetyl-D-glucosamine:N-acetyl-D-glucosaminyl diphosphodolichol N-acetyl-D-glucosaminyltransferase, EC 2.4.1.141
   H(+) + UDP + N,N'-Diacetylchitobiosyldiphosphodolichol <-> UDP-N-acetyl-alpha-D-glucosamine(2-) + N-Acetyl-D-glucosaminyldiphosphodolichol  (intracellular)
   Genes: Alg13
   KEGG R04494, R05970

10. MNXR59986_i, EC 2.4.1.143
   UDP + MNXM4136 <-> UDP-N-acetyl-alpha-D-glucosamine(2-) + MNXM7900  (intracellular)
   Genes: 100115420
   KEGG R05985

11. R05984_c, EC 3.2.1.114
   2 H2O + MNXM9313 <-> 2 D-mannopyranose + MNXM7900  (intracellular)
   Genes: alpha-Man-IIa
   KEGG R05984

12. R05982_c, EC 3.2.1.113
   4 H2O + MNXM6479 <-> 4 D-mannopyranose + MNXM9328  (intracellular)
   Genes: alpha-Man-Ib
   KEGG R05982

13. MNXR59988_i, EC 2.4.1.145
   UDP + MNXM9270 <-> MNXM4136 + UDP-N-acetyl-alpha-D-glucosamine(2-)  (intracellular)
   Genes: Mgat4a
   KEGG R05987

14. MNXR59989_i, EC 2.4.1.68
   GDP-beta-L-fucose(2-) + MNXM4136 <-> GDP(2-) + MNXM9279  (intracellular)
   Genes: FucT6
   KEGG R05988

15. glycosyl transferase family 1 protein, EC 2.4.1.131
   GDP-alpha-D-mannose + MNXM9326 <-> GDP(2-) + (alpha-D-Mannosyl)4-beta-D-mannosyl-diacetylchitobiosyldiphosphodolichol  (intracellular)
   Genes: LOC100119778
   KEGG R06128

16. GDPmannose:glycolipid 1,3-alpha-D-mannosyltransferase, EC 2.4.1.132
   GDP(2-) + alpha-D-Mannosyl-beta-D-mannosyl-diacetylchitobiosyldiphosphodolichol <-> beta-D-Mannosyldiacetylchitobiosyldiphosphodolichol + GDP-alpha-D-mannose  (intracellular)
   Genes: Alg2
   KEGG R05002, R05973

17. GDPmannose:chitobiosyldiphosphodolichol beta-D-mannosyltransferase, EC 2.4.1.142
   GDP(2-) + beta-D-Mannosyldiacetylchitobiosyldiphosphodolichol <-> N,N'-Diacetylchitobiosyldiphosphodolichol + GDP-alpha-D-mannose  (intracellular)
   Genes: LOC100116972
   KEGG R04502, R05972

18. GDP-mannose:glycolipid 1,2-alpha-D-mannosyltransferase, EC 2.4.1.131
   GDP-alpha-D-mannose + MNXM9296 <-> GDP(2-) + MNXM9326  (intracellular)
   Genes: LOC100119778
   KEGG R06127

19. GDP-D-mannose:D-Man-alpha-(1->3)-D-Man-beta-(1->4)-D-GlcNAc-beta-(1->4)-D-GlcNAc-diphosphodolichol alpha-6-mannosyltransferase, EC 2.4.1.257
   GDP(2-) + MNXM9296 <-> alpha-D-Mannosyl-beta-D-mannosyl-diacetylchitobiosyldiphosphodolichol + GDP-alpha-D-mannose  (intracellular)
   Genes: Alg2
   KEGG R06238

20. CTP:dolichol O-phosphotransferase, EC 2.7.1.108
   2 H(+) + CDP + Dolichyl phosphate <-> CTP(3-) + Dolichol  (intracellular)
   Genes: Dolk
   KEGG R01018

21. dolichyl-phosphate phosphohydrolase, EC 3.1.3.51
   H2O + Dolichyl phosphate <-> phosphate + Dolichol  (intracellular)
   Genes: Dolk
   KEGG R01003

22. R06263_c, EC 2.4.1.265
   Dolichyl phosphate + MNXM9258 <-> Dolichyl beta-D-glucosyl phosphate + MNXM9336  (intracellular)
   Genes: xit
   KEGG R06263

23. Dolichyl-beta-D-glucosyl-phosphate dolichylphosphohydrolase, EC 3.1.4.48
   H2O + Dolichyl beta-D-glucosyl phosphate <-> H(+) + D-glucopyranose + Dolichyl phosphate  (intracellular)
   Genes: wol
   KEGG R01006

24. MNXR16404_i, EC 3.2.1.84
   H2O + MNXM9298 <-> D-glucopyranose + MNXM9295  (intracellular)
   Genes: GCS2alpha
   KEGG R05980

25. MNXR16405_i, EC 3.2.1.84
   H2O + MNXM9295 <-> D-glucopyranose + MNXM6479  (intracellular)
   Genes: GCS2alpha
   KEGG R05981

26. MNXR16403_i, EC 3.2.1.106
   H2O + MNXM9288 <-> D-glucopyranose + MNXM9298  (intracellular)
   Genes: GCS1
   KEGG R05979

27. R05976_c, EC 2.4.99.18
   Dolichyl diphosphate + MNXM9288 <-> Protein asparagine + MNXM9308  (intracellular)
   Genes: Stt3B or Stt3A or Ost48 or Dad1 or Rpn1 or OstDelta or Ostgamma
   KEGG R05976